A KEGG organism pathway
Organism: Nocardioides faecalis (Prokaryotes > Bacteria > Actinomycetota > Nocardioides)
Genes are placed on KEGG's reference pathway by orthology. The organism may not use every step.

Genes
- KG111_11545: undecaprenyl/decaprenyl-phosphate alpha-N-acetylglucosaminyl 1-phosphate transferase [K02851; EC 2.7.8.33, 2.7.8.35]
- KG111_07425: MBOAT family protein [K19294]
- KG111_15600: hypothetical protein [K00640; EC 2.3.1.30]
- KG111_03075: hypothetical protein [K13658; EC 2.4.1.251]

Name of this pathway: Exopolysaccharide biosynthesis - Nocardioides faecalis
KEGG pathway nfc00543
Class: Metabolism > Glycan biosynthesis and metabolism

Extracellular polysaccharides or exopolysaccharides (EPS) are diverse macromolecules synthesized by microorganisms and secreted into the surrounding environment. Major parts of biofilms for bacterial communities are formed by exopolysaccharides, such as colonic acid, alginate, Psl polysaccharide, poly-N-acetyl-glucosamine and vibrio polysaccharide. Other examples of EPSs include amylovoran and stewartan in plant-pathogenic bacteria, as well as industrially used xanthan.
